salidroside biosynthesis

Organism: Prunus avium
Source: SweetcherryCyc enzyme list, placed on PMN pathways by enzyme name (computationally predicted pathway/genome database)

Steps:
1. L-tyrosine + H+ => tyramine + CO2 (EC 4.1.1.28, 4.1.1.25; TYROSINE-DECARBOXYLASE-RXN)
   enzyme: tyrosine decarboxylase, encoded by PAV_SC0000773.1_G030.1.MK, PAV_SC0009428.1_G010.1.MK, PAV_SC0002181.1_G060.1.MK, PAV_SC0000481.1_G360.1.MK
2. tyramine + dioxygen + H2O => (4-hydroxyphenyl)acetaldehyde + ammonium + hydrogen peroxide (EC 1.4.3.4; RXN-5821)
   no enzyme is linked to this step in the database
3. H+ + (4-hydroxyphenyl)acetaldehyde + NADH => 4-tyrosol + NAD+ (EC 1.1.1.1; RXN3O-4113)
   no enzyme is linked to this step in the database
4. 4-tyrosol + UDP-α-D-glucose => salidroside + UDP + H+ (RXN-12370)
   no enzyme is linked to this step in the database

Genes (4): PAV_SC0000773.1_G030.1.MK, PAV_SC0009428.1_G010.1.MK, PAV_SC0002181.1_G060.1.MK, PAV_SC0000481.1_G360.1.MK

Identifier: PWY-6802
Pathway class: Secondary Metabolite Biosynthesis
Evidence in the reference record: computational

Summary (from the reference record of this pathway):
salidroside is an important pharmaceutical compound isolated from Rhodiola species. These species are mainly found in alpine regions of Asia and Scandinavia. salidroside is an adaptogen with medicinal properties such as anti-fatigue, anti-senescence and anti-radiation effects. Natural habitats are limiting for its continuous supply and the cultivation of this plant requires 4-5 years, therefore, alternate ways to produce salidroside have been explored using in vitro studies. salidroside is a phenylethanoid glycoside and is derived from phenylalanine or L-tyrosine. Over expression of PAL gene did not increase salidroside production as shown in this study [PMID 18426479]. salidroside production, using Rhodiola sachalinensis hairy roots induced by Agrobacterium rhizogenes gave promising yields. The optimal concentration of the precursors; tyrosol, phenylalanine and L-tyrosine along with elicitor concentration was established in this study [PMID 17329834]. salidroside is mainly found in the roots. The glycosylation of tyrosol is the final step of the biosynthesis of salidroside, the glycosyltransferases responsible for salidroside biosynthesis have been isolated [PMID 21497865] and [PMID 17333022]. The biosynthesis of tyrosol was worked out latter; its precursor was thought to be tyramine, which is synthesized from L-tyrosine. The isolation and over expression of a tyrosine decarboxylase resulted in the increase in tyrosol and salidroside production, indicating its role in the biosynthesis of salidroside [PMID 21538102]. Further, in this study [PMID 15227984] it has been shown that red light promotes salidroside production but decreases the plant biomass.
